One subsystem of Gut microbiome atlas model msp_1272, a genome-scale metabolic model of unclassified Muribaculaceae (metagenomic species pangenome msp_1272): 7 reactions.
The model file names no subsystems; reactions are grouped by the subsystem or pathway that their identifiers have in BiGG, VMH, KEGG or MetaCyc, so a group may be only a fragment of its pathway.

1. 6,7-Dimethyl-8-(1-D-ribityl)lumazine:6,7-dimethyl-8-(1-D-ribityl), EC 2.5.1.9
   2 6-7-Dimethyl-8--1-D-ribityllumazine → Riboflavin + 4--1-D-Ribitylamino-5-aminouracil  (cytosol)

2. ATP:riboflavin 5'-phosphotransferase, EC 2.7.1.26
   ATP + Riboflavin → ADP + FMN  (cytosol)

3. ATP:FMN adenylyltransferase, EC 2.7.7.2
   ATP + FMN → PPi + FAD  (cytosol)

4. Riboflavin-5-phosphate phosphohydrolase (acid optimum), EC 3.1.3.2
   H2O + FMN → Phosphate + H+ + Riboflavin  (cytosol)

5. 2,5-Diamino-6-hydroxy-4-(5-phosphoribosylamino)-pyrimidine, EC 3.5.4.26
   H2O + H+ + 2,5-Diamino-6-(5'-phosphoribosylamino)-4-pyrimidineone → NH3 + 5-Amino-6--5-phosphoribosylaminouracil  (cytosol)

6. 5-amino-6-(5-phosphoribitylamino)uracil:NADP+ 1'-oxidoreductase, EC 1.1.1.193
   NADPH + H+ + 5-Amino-6--5-phosphoribosylaminouracil → NADP + 5-Amino-6--5-phosphoribitylaminouracil  (cytosol)

7. pyrimidine phosphatase, EC 3.1.3.-
   H2O + 5-Amino-6--5-phosphoribitylaminouracil → Phosphate + H+ + 4--1-D-Ribitylamino-5-aminouracil  (cytosol)

Subsystem: Riboflavin metabolism